L-valine biosynthesis in Roseovarius pacificus

Class: Amino-acid biosynthesis. Proteins placed by automatic annotation (unreviewed entries).

Sub-pathway: L-valine from pyruvate
Step 1 of 4: acetolactate synthase (EC 2.2.1.6). Genes: SAMN05444398_101292 (A0A1M6X5P6), SAMN05444398_101293 (A0A1M6X5S7)
  2 pyruvate + H(+) = (2S)-2-acetolactate + CO2 [RHEA:25249]
Step 2 of 4: ketol-acid reductoisomerase (NADP(+)) (EC 1.1.1.86); ketol-acid reductoisomerase [NAD(P)(+)] (EC 1.1.1.383). Genes: ilvC (SAMN05444398_101668, A0A1M6Y2V2)
  (2R)-2,3-dihydroxy-3-methylbutanoate + NADP(+) = (2S)-2-acetolactate + NADPH + H(+) [RHEA:22068]
  (2R,3R)-2,3-dihydroxy-3-methylpentanoate + NADP(+) = (S)-2-ethyl-2-hydroxy-3-oxobutanoate + NADPH + H(+) [RHEA:13493]
Step 3 of 4: dihydroxy-acid dehydratase (EC 4.2.1.9). Genes: ilvD (SAMN05444398_104151, A0A1M7C8K9)
  (2R)-2,3-dihydroxy-3-methylbutanoate = 3-methyl-2-oxobutanoate + H2O [RHEA:24809]
  (2R,3R)-2,3-dihydroxy-3-methylpentanoate = (S)-3-methyl-2-oxopentanoate + H2O [RHEA:27694]
Step 4 of 4: branched-chain-amino-acid transaminase (EC 2.6.1.42). Genes: ilvE (SAMN05444398_10633, A0A1M7DT02)
  L-isoleucine + 2-oxoglutarate = (S)-3-methyl-2-oxopentanoate + L-glutamate [RHEA:24801]
  L-valine + 2-oxoglutarate = 3-methyl-2-oxobutanoate + L-glutamate [RHEA:24813]
  L-leucine + 2-oxoglutarate = 4-methyl-2-oxopentanoate + L-glutamate [RHEA:18321]
